Protein export - Bombyx mandarina (wild silkworm)
KEGG pathway bman03060
Organism: Bombyx mandarina (wild silkworm) (Eukaryotes > Animals > Insects > Lepidoptera)
Genes are placed on KEGG's reference pathway by orthology. The organism may not use every step.
Class: Genetic Information Processing > Folding, sorting and degradation

## Genes
114241971: ATPase ASNA1 homolog [K01551; EC 7.3.2.7, 7.3.-.-]
Srp14 (114249342): signal recognition particle subunit SRP14 [K03104]
Srp19 (114240797): signal recognition particle subunit SRP19 [K03105]
Srp54k (114245815): signal recognition particle 54 kDa protein [K03106; EC 3.6.5.4]
Srp68 (114253267): signal recognition particle subunit SRP68 [K03107]
Srp72 (114240159): signal recognition particle subunit SRP72 [K03108]
Srp9 (114249704): signal recognition particle subunit SRP9 [K03109]
OXA1L (114253079): YidC/Oxa1 family membrane protein insertase [K03217]
114249994: protein transport protein Sec61 subunit gamma [K07342]
Sec61beta (114250962): protein transport protein Sec61 subunit beta [K09481]
Hsc70-3 (114242575): endoplasmic reticulum chaperone BiP isoform X1 [K09490; EC 5.6.1.10]
Sec63 (114250577): translocation protein SEC63 homolog [K09540]
114252503: mitochondrial inner membrane protease subunit 1-like [K09647; EC 3.4.21.-]
Sec61alpha (114239861): protein transport protein Sec61 subunit alpha [K10956]
Spase12 (114240643): signal peptidase complex subunit 1 [K12946; EC 3.4.-.-]
Spase25 (114246000): signal peptidase complex subunit 2 [K12947; EC 3.4.-.-]
114249160: signal peptidase complex subunit 3 [K12948; EC 3.4.-.-]
twr (114243681): signal peptidase complex catalytic subunit SEC11A [K13280; EC 3.4.21.89]
SrpRalpha (114244383): signal recognition particle receptor subunit alpha [K13431]
114250748: small glutamine-rich tetratricopeptide repeat-containing protein alpha-like [K16365]
114251417: tail-anchored protein insertion receptor WRB-like [K22384]
114253342: Golgi to ER traffic protein 4 homolog isoform X1 [K23387]
LOC114245660 (114245660): ubiquitin-like protein 4A [K23388]
LOC114245187 (114245187): large proline-rich protein BAG6 [K23390]
